AGORA2 Halomonas campaniensis LS21: Benzoate degradation
Organism: Halomonas campaniensis LS21
5 reactions and 6 genes.
Reactions are grouped by the subsystem they have in other AGORA2 strains.

1. 2-Oxo-2,5-dihydrofuran-5-acetate delta3-delat2-isomerase, EC 5.3.3.4
   Muconolactone ⇌ 5-Oxo-4,5-dihydrofuran-2-acetate  (cytoplasm)
   Genes: FF32_RS18695 or FF32_RS05535

2. benzoate 1,2-dioxygenase, EC 1.14.12.10
   benzoate + proton + Nicotinamide adenine dinucleotide - reduced + O2 → cis-1,2-dihydroxycyclohexa-3,5-diene-1-carboxylate + Nicotinamide adenine dinucleotide  (cytoplasm)
   Genes: FF32_RS05550 or FF32_RS05555

3. Benzoate 1,2-dioxygenase, NADP, EC 1.14.12.10
   benzoate + proton + Nicotinamide adenine dinucleotide phosphate - reduced + O2 → cis-1,2-dihydroxycyclohexa-3,5-diene-1-carboxylate + Nicotinamide adenine dinucleotide phosphate  (cytoplasm)
   Genes: FF32_RS05550 or FF32_RS05555

4. catechol 1,2-dioxygenase, EC 1.13.11.1
   Catechol + O2 → cis,cis-Muconate + proton  (cytoplasm)
   Genes: FF32_RS05530

5. muconate cycloisomerase, EC 5.5.1.1
   cis,cis-Muconate + proton ⇌ mucolactone  (cytoplasm)
   Genes: FF32_RS05540

Genes: FF32_RS18695, FF32_RS05535, FF32_RS05550, FF32_RS05555, FF32_RS05530, FF32_RS05540